# LOC103835046 targets

Organism: Brassica rapa
Source: PlantRegMap

Genes with the motif in their promoter (615):
LOC103249164, LOC103827677, LOC103827767, LOC103827783, LOC103828039, LOC103828058, LOC103828067, LOC103828259, LOC103828401, LOC103828513, LOC103828580, LOC103828877, LOC103828954, LOC103828974, LOC103829031, LOC103829337, LOC103829513, LOC103829547, LOC103829625, LOC103829659, LOC103829758, LOC103829885, LOC103830031, LOC103830032, LOC103830065,
LOC103830153, LOC103830185, LOC103830280, LOC103830281, LOC103830341, LOC103830432, LOC103830789, LOC103830894, LOC103831164, LOC103831180, LOC103831244, LOC103831254, LOC103831294, LOC103831368, LOC103831370, LOC103831416, LOC103831421, LOC103831440, LOC103831447, LOC103831479, LOC103831501, LOC103831592, LOC103831660, LOC103831755, LOC103831799,
LOC103831852, LOC103831919, LOC103831993, LOC103832085, LOC103832337, LOC103832367, LOC103832459, LOC103832488, LOC103832495, LOC103832506, LOC103832537, LOC103832632, LOC103832651, LOC103832654, LOC103832772, LOC103832812, LOC103832996, LOC103833267, LOC103833269, LOC103833310, LOC103833483, LOC103833600, LOC103833668, LOC103833785, LOC103833795,
LOC103834195, LOC103834438, LOC103834545, LOC103834636, LOC103834834, LOC103835013, LOC103835044, LOC103835045, LOC103835146, LOC103835154, LOC103835155, LOC103835219, LOC103835373, LOC103835452, LOC103835634, LOC103835828, LOC103835958, LOC103835968, LOC103836187, LOC103836268, LOC103836293, LOC103836353, LOC103836378, LOC103836440, LOC103836502,
LOC103836512, LOC103836577, LOC103836621, LOC103836690, LOC103836749, LOC103836799, LOC103836882, LOC103836892, LOC103836917, LOC103837092, LOC103837114, LOC103837355, LOC103837372, LOC103837406, LOC103837459, LOC103837466, LOC103837493, LOC103837586, LOC103837989, LOC103838096, LOC103838211, LOC103838223, LOC103838292, LOC103838305, LOC103838306,
LOC103838450, LOC103838594, LOC103838616, LOC103838617, LOC103838858, LOC103838884, LOC103838952, LOC103839018, LOC103839117, LOC103839128, LOC103839183, LOC103839274, LOC103839304, LOC103839315, LOC103839361, LOC103839509, LOC103839837, LOC103839966, LOC103839996, LOC103840055, LOC103840066, LOC103840067, LOC103840343, LOC103840407, LOC103840433,
LOC103840479, LOC103840682, LOC103840845, LOC103840882, LOC103841217, LOC103841240, LOC103841242, LOC103841305, LOC103841309, LOC103841404, LOC103841450, LOC103841480, LOC103841484, LOC103841519, LOC103841541, LOC103841544, LOC103841598, LOC103841771, LOC103842034, LOC103842107, LOC103842395, LOC103842461, LOC103842484, LOC103842541, LOC103842711,
LOC103842724, LOC103842759, LOC103842766, LOC103842902, LOC103842929, LOC103842942, LOC103842989, LOC103843077, LOC103843187, LOC103843214, LOC103843470, LOC103843475, LOC103843476, LOC103843517, LOC103843546, LOC103843561, LOC103843664, LOC103843702, LOC103843806, LOC103843947, LOC103844178, LOC103844258, LOC103844288, LOC103844315, LOC103844338,
LOC103844469, LOC103844521, LOC103844526, LOC103844542, LOC103844603, LOC103844671, LOC103844721, LOC103844866, LOC103844927, LOC103844978, LOC103845058, LOC103845158, LOC103845162, LOC103845253, LOC103845485, LOC103845547, LOC103845617, LOC103845618, LOC103845620, LOC103845624, LOC103845669, LOC103845696, LOC103845710, LOC103845732, LOC103845755,
LOC103845855, LOC103846125, LOC103846162, LOC103846367, LOC103846421, LOC103846513, LOC103846520, LOC103846537, LOC103846621, LOC103846649, LOC103846842, LOC103847055, LOC103847121, LOC103847365, LOC103847372, LOC103847512, LOC103847520, LOC103847541, LOC103847595, LOC103847597, LOC103847880, LOC103847981, LOC103848073, LOC103848149, LOC103848208,
LOC103848288, LOC103848292, LOC103848326, LOC103848356, LOC103848561, LOC103848673, LOC103848729, LOC103848761, LOC103848860, LOC103849030, LOC103849105, LOC103849121, LOC103849173, LOC103849284, LOC103849408, LOC103849479, LOC103849498, LOC103849524, LOC103849718, LOC103849719, LOC103849728, LOC103849810, LOC103850069, LOC103850090, LOC103850173,
LOC103850180, LOC103850233, LOC103850517, LOC103850677, LOC103850936, LOC103851048, LOC103851085, LOC103851192, LOC103851441, LOC103851606, LOC103851607, LOC103851724, LOC103851758, LOC103851940, LOC103852092, LOC103852094, LOC103852108, LOC103852192, LOC103852236, LOC103852240, LOC103852249, LOC103852266, LOC103852498, LOC103852513, LOC103852532,
LOC103852580, LOC103852633, LOC103852647, LOC103852669, LOC103852670, LOC103852723, LOC103852809, LOC103852820, LOC103852835, LOC103852844, LOC103852850, LOC103852878, LOC103852919, LOC103852929, LOC103852973, LOC103853069, LOC103853083, LOC103853086, LOC103853131, LOC103853338, LOC103853542, LOC103853705, LOC103853891, LOC103854113, LOC103854135,
LOC103854170, LOC103854214, LOC103854247, LOC103854258, LOC103854623, LOC103854657, LOC103854860, LOC103855031, LOC103855071, LOC103855136, LOC103855170, LOC103855282, LOC103855676, LOC103855801, LOC103855813, LOC103855815, LOC103855868, LOC103855909, LOC103855980, LOC103856013, LOC103856020, LOC103856021, LOC103856048, LOC103856102, LOC103856325,
LOC103856448, LOC103856648, LOC103856680, LOC103856925, LOC103856976, LOC103857014, LOC103857020, LOC103857069, LOC103857070, LOC103857073, LOC103857227, LOC103857374, LOC103857727, LOC103857905, LOC103857996, LOC103858033, LOC103858077, LOC103858111, LOC103858151, LOC103858227, LOC103858407, LOC103858524, LOC103858536, LOC103858575, LOC103858773,
LOC103858832, LOC103858848, LOC103858859, LOC103858886, LOC103858903, LOC103859441, LOC103859500, LOC103859567, LOC103859832, LOC103859969, LOC103860216, LOC103860250, LOC103860331, LOC103860397, LOC103860463, LOC103860535, LOC103860689, LOC103860714, LOC103860853, LOC103860876, LOC103860972, LOC103860977, LOC103860996, LOC103861055, LOC103861056,
LOC103861091, LOC103861120, LOC103861310, LOC103861452, LOC103861465, LOC103861516, LOC103861599, LOC103861650, LOC103861702, LOC103861756, LOC103861765, LOC103861852, LOC103861868, LOC103861923, LOC103861956, LOC103862034, LOC103862074, LOC103862214, LOC103862288, LOC103862318, LOC103862553, LOC103862555, LOC103862580, LOC103862640, LOC103862778,
LOC103862931, LOC103862983, LOC103863083, LOC103863414, LOC103863415, LOC103863416, LOC103863418, LOC103863454, LOC103863605, LOC103863607, LOC103863608, LOC103863771, LOC103863780, LOC103863798, LOC103863922, LOC103863952, LOC103863966, LOC103863967, LOC103863979, LOC103863985, LOC103864188, LOC103864363, LOC103864379, LOC103864460, LOC103864466,
LOC103864473, LOC103864503, LOC103864513, LOC103864548, LOC103864576, LOC103864603, LOC103864618, LOC103864637, LOC103864667, LOC103864728, LOC103864998, LOC103865332, LOC103865337, LOC103865351, LOC103865355, LOC103865374, LOC103865375, LOC103865400, LOC103865408, LOC103865455, LOC103865479, LOC103865558, LOC103865569, LOC103865621, LOC103865896,
LOC103866061, LOC103866170, LOC103866254, LOC103866269, LOC103866297, LOC103866345, LOC103866347, LOC103866363, LOC103866688, LOC103866794, LOC103866807, LOC103866903, LOC103866932, LOC103866967, LOC103867097, LOC103867170, LOC103867204, LOC103867227, LOC103867371, LOC103867459, LOC103867462, LOC103867511, LOC103867619, LOC103867642, LOC103867696,
LOC103867745, LOC103867762, LOC103867863, LOC103868001, LOC103868159, LOC103868223, LOC103868361, LOC103868595, LOC103868644, LOC103868657, LOC103868729, LOC103868876, LOC103868960, LOC103868973, LOC103868988, LOC103869407, LOC103869702, LOC103869786, LOC103869788, LOC103869800, LOC103869802, LOC103869817, LOC103869825, LOC103869865, LOC103869879,
LOC103869918, LOC103869939, LOC103870117, LOC103870125, LOC103870164, LOC103870238, LOC103870247, LOC103870266, LOC103870294, LOC103870315, LOC103870364, LOC103870384, LOC103870445, LOC103870721, LOC103870915, LOC103870946, LOC103871176, LOC103871368, LOC103871550, LOC103871791, LOC103871808, LOC103871865, LOC103871867, LOC103871886, LOC103871914,
LOC103871946, LOC103872035, LOC103872046, LOC103872288, LOC103872293, LOC103872407, LOC103872459, LOC103872460, LOC103872507, LOC103872512, LOC103872526, LOC103872569, LOC103872593, LOC103872805, LOC103872817, LOC103872856, LOC103872870, LOC103872979, LOC103872982, LOC103873018, LOC103873073, LOC103873219, LOC103873245, LOC103873252, LOC103873375,
LOC103873430, LOC103873488, LOC103873502, LOC103873540, LOC103873545, LOC103873617, LOC103873622, LOC103873696, LOC103873737, LOC103873775, LOC103873893, LOC103873936, LOC103873937, LOC103873938, LOC103873939, LOC103873949, LOC103873981, LOC103874054, LOC103874058, LOC103874101, LOC103874108, LOC103874214, LOC103874291, LOC103874340, LOC103874685,
LOC103874686, LOC103874870, LOC103875058, LOC103875340, TRNAE-CUC, TRNAE-UUC, TRNAL-CAA, TRNAP-UGG, TRNAR-CCU, TRNAR-UCG, TRNAS-UGA, TRNAT-UGU, TRNAV-AAC, TRNAV-UAC, TRNAW-CCA
